Pathway: Fatty acid biosynthesis - Methanomethylovorans hollandica
KEGG pathway mhz00061
Organism: Methanomethylovorans hollandica (Prokaryotes > Archaea > Methanobacteriota > Methanomethylovorans)
Genes are placed on KEGG's reference pathway by orthology. The organism may not use every step.
Class: Metabolism > Lipid metabolism

Reactions:
  Acetoacetyl-[acp] <=> (3R)-3-Hydroxybutanoyl-[acyl-carrier protein]. (3R)-3-Hydroxybutanoyl-[acyl-carrier protein] + NADP+ <=> Acetoacetyl-[acp] + NADPH + H+ (R04533, EC 1.1.1.100). Catalysed by 3-oxoacyl-[acyl-carrier protein] reductase: Metho_2449.
  3-Oxohexanoyl-[acp] <=> (3R)-3-Hydroxyhexanoyl-[acyl-carrier protein]. (3R)-3-Hydroxyhexanoyl-[acyl-carrier protein] + NADP+ <=> 3-Oxohexanoyl-[acp] + NADPH + H+ (R04953, EC 1.1.1.100). Catalysed by 3-oxoacyl-[acyl-carrier protein] reductase: Metho_2449.
  3-Oxooctanoyl-[acp] <=> (3R)-3-Hydroxyoctanoyl-[acyl-carrier protein]. (3R)-3-Hydroxyoctanoyl-[acyl-carrier protein] + NADP+ <=> 3-Oxooctanoyl-[acp] + NADPH + H+ (R04536, EC 1.1.1.100). Catalysed by 3-oxoacyl-[acyl-carrier protein] reductase: Metho_2449.
  3-Oxodecanoyl-[acp] <=> (3R)-3-Hydroxydecanoyl-[acyl-carrier protein]. (3R)-3-Hydroxydecanoyl-[acyl-carrier protein] + NADP+ <=> 3-Oxodecanoyl-[acp] + NADPH (R04534, EC 1.1.1.100). Catalysed by 3-oxoacyl-[acyl-carrier protein] reductase: Metho_2449.
  3-Oxododecanoyl-[acp] <=> (3R)-3-Hydroxydodecanoyl-[acyl-carrier protein]. (3R)-3-Hydroxydodecanoyl-[acyl-carrier protein] + NADP+ <=> 3-Oxododecanoyl-[acp] + NADPH + H+ (R04964, EC 1.1.1.100). Catalysed by 3-oxoacyl-[acyl-carrier protein] reductase: Metho_2449.
  3-Oxotetradecanoyl-[acp] <=> (3R)-3-Hydroxytetradecanoyl-[acyl-carrier protein]. (3R)-3-Hydroxytetradecanoyl-[acyl-carrier protein] + NADP+ <=> 3-Oxotetradecanoyl-[acp] + NADPH + H+ (R04566, EC 1.1.1.100). Catalysed by 3-oxoacyl-[acyl-carrier protein] reductase: Metho_2449.
  3-Oxohexadecanoyl-[acp] <=> (3R)-3-Hydroxypalmitoyl-[acyl-carrier protein]. (3R)-3-Hydroxypalmitoyl-[acyl-carrier protein] + NADP+ <=> 3-Oxohexadecanoyl-[acp] + NADPH + H+ (R04543, EC 1.1.1.100). Catalysed by 3-oxoacyl-[acyl-carrier protein] reductase: Metho_2449.
  3-Oxoacyl-[acyl-carrier protein] <=> (3R)-3-Hydroxyacyl-[acyl-carrier protein]. (3R)-3-Hydroxyacyl-[acyl-carrier protein] + NADP+ <=> 3-Oxoacyl-[acyl-carrier protein] + NADPH + H+ (R02767, EC 1.1.1.100). Catalysed by 3-oxoacyl-[acyl-carrier protein] reductase: Metho_2449.
  3-Oxostearoyl-[acp] <=> (3R)-3-Hydroxyoctadecanoyl-[acyl-carrier protein]. 3-Oxostearoyl-[acp] + NADPH + H+ <=> (3R)-3-Hydroxyoctadecanoyl-[acyl-carrier protein] + NADP+ (R07763, EC 1.1.1.100). Catalysed by 3-oxoacyl-[acyl-carrier protein] reductase: Metho_2449.
